Gluconeogenesis in Alcanivorax sediminis

Class: Carbohydrate biosynthesis. Proteins placed by automatic annotation (unreviewed entries).

Member: pyruvate, water dikinase (EC 2.7.9.2). Genes: ppsA (GFN93_12380, A0A6N7LUA0)
  pyruvate + ATP + H2O = phosphoenolpyruvate + AMP + phosphate + 2 H(+) [RHEA:11364]
Member: glucose-6-phosphate isomerase (EC 5.3.1.9). Genes: pgi (GFN93_14015, A0A6N7LVA0)
  alpha-D-glucose 6-phosphate = beta-D-fructose 6-phosphate [RHEA:11816]
Member: triose-phosphate isomerase (EC 5.3.1.1). Genes: tpiA (GFN93_00230, A0A6N7LP94)
  D-glyceraldehyde 3-phosphate = dihydroxyacetone phosphate [RHEA:18585]
Member: phosphoenolpyruvate carboxykinase (ATP) (EC 4.1.1.49). Genes: pckA (GFN93_01010, A0A6N7LNX1)
  oxaloacetate + ATP = phosphoenolpyruvate + ADP + CO2 [RHEA:18617]
